One subsystem of EMBL GEMs Jannaschia helgolandensis DSM 14858, a genome-scale metabolic model of Jannaschia helgolandensis DSM 14858: 12 reactions and 10 genes.
The model file names no subsystems; reactions are grouped by the subsystem or pathway that their identifiers have in BiGG, VMH, KEGG or MetaCyc, so a group may be only a fragment of its pathway.

reaction | equation | compartment | EC | gene rule | PMID
Glycolaldehyde dehydrogenase | Glycolaldehyde + H2O + NAD+ => Glycolate + 2 H+ + NADH | cytosol | 1.2.1.21 | BMY38_RS00630 or BMY38_RS13285 | -
2-amino-4-hydroxy-6-hydroxymethyldihydropteridine diphosphokinase | ATP + 2 Amino 4 hydroxy 6 hydroxymethyl 7 8 dihydropteridine => AMP + H+ + 2 Amino 4 hydroxy 6 hydroxymethyl 7 8 dihydropteridine diphosphate | cytosol | - | folK | -
Dihydropteroate synthase | 4-Aminobenzoate + 2 Amino 4 hydroxy 6 hydroxymethyl 7 8 dihydropteridine diphosphate => Dihydropteroate + Diphosphate | cytosol | 2.5.1.15 | folK or folP | -
Methylenetetrahydrofolate dehydrogenase (NADP) | 5,10-Methylenetetrahydrofolate + NADP+ <=> 5,10-Methenyltetrahydrofolate + NADPH | cytosol | 1.5.1.5 | folD | -
Methenyltetrahydrofolate cyclohydrolase | H2O + 5,10-Methenyltetrahydrofolate <=> 10-Formyltetrahydrofolate + H+ | cytosol | 3.5.4.9 | folD or BMY38_RS06080 | -
Tetrahydrofolate aminomethyltransferase | H2O + 5,10-Methenyltetrahydrofolate => 5-Formyltetrahydrofolate + H+ | cytosol | 2.1.2.10 | glyA | -
Aminomethyltransferase | 5-Formyltetrahydrofolate + H+ => H2O + 5,10-Methenyltetrahydrofolate | cytosol | 2.1.2.10 | BMY38_RS09285 or WP_092762488.1 | -
5 formethyltetrahydrofolate cyclo ligase | 5-Formyltetrahydrofolate + ATP => ADP + 5,10-Methenyltetrahydrofolate + Phosphate | cytosol | 6.3.3.2 | WP_092762488.1 | -
5-Formyltetrahydrofolate | 5-Formyltetrahydrofolate + L-Glutamate + H+ => 5,6,7,8-Tetrahydrofolate + N-Formyl-L-glutamate | cytosol | 2.1.2.5 | - | -
Formate-tetrahydrofolate ligase | ATP + Formate + 5,6,7,8-Tetrahydrofolate => 10-Formyltetrahydrofolate + ADP + Phosphate | cytosol | 6.3.4.3 | BMY38_RS06080 | -
5,10-methylenetetrahydrofolate reductase (NADH) | 2 H+ + 5,10-Methylenetetrahydrofolate + NADH => 5-Methyltetrahydrofolate + NAD+ | cytosol | 1.5.1.20 | BMY38_RS00530 | -
5,10-methylenetetrahydrofolate reductase (NADH) | H+ + 5,10-Methylenetetrahydrofolate + NADH => 5-Methyltetrahydrofolate + NAD+ | cytosol | 1.5.1.20 | BMY38_RS00530 | -

Genes: folK, folP, BMY38_RS09285, WP_092762488.1, BMY38_RS06080, BMY38_RS00630, BMY38_RS13285, folD, BMY38_RS00530, glyA

Subsystem: Folate Metabolism